Fatty acid beta-oxidation in Seonamhaeicola sediminis

Class: Lipid metabolism. Proteins placed by automatic annotation (unreviewed entries).

Member: 3-hydroxyacyl-CoA dehydrogenase (EC 1.1.1.35). Genes: E1J38_011370 (A0A562YC18)
  a (3S)-3-hydroxyacyl-CoA + NAD(+) = a 3-oxoacyl-CoA + NADH + H(+) [RHEA:22432]
